Other glycan degradation - Anatilimnocola aggregata
KEGG pathway aagg00511
Organism: Anatilimnocola aggregata (Prokaryotes > Bacteria > Planctomycetota > Anatilimnocola)
Genes are placed on KEGG's reference pathway by orthology. The organism may not use every step.
Class: Metabolism > Glycan biosynthesis and metabolism

Genes:
* nedA_1 (ETAA8_13690): Sialidase precursor [K01186; EC 3.2.1.18]
* nedA_2 (ETAA8_49160): Sialidase precursor [K01186; EC 3.2.1.18]
* nedA_3 (ETAA8_61930): Sialidase precursor [K01186; EC 3.2.1.18]
* ETAA8_66860: HEAT repeat protein [K01186; EC 3.2.1.18]
